Multi-process regulation > Programmed Cell Death (PCD) system > vacuole-mediated cell death > metacaspase-like regulator (MCP2)
Tarenaya hassleriana, MapMan bin assignment (PLAZA 5.0)

Identifier: 27.2.4.3
Parent bin: Multi-process regulation > Programmed Cell Death (PCD) system > vacuole-mediated cell death

Genes assigned to this bin (4):
THA.LOC104808147, THA.LOC104812395, THA.LOC104812396, THA.LOC104826893
